Malonyl-CoA biosynthesis in Siculibacillus lacustris

Class: Lipid metabolism. Proteins placed by automatic annotation (unreviewed entries).

Sub-pathway: malonyl-CoA from acetyl-CoA
Step 1 of 1: biotin carboxylase (EC 6.3.4.14). Genes: accC (EYW49_19920, A0A4Q9VHD8)
  N(6)-biotinyl-L-lysyl-[protein] + hydrogencarbonate + ATP = N(6)-carboxybiotinyl-L-lysyl-[protein] + ADP + phosphate + H(+) [RHEA:13501]
Step 1 of 1: acetyl-CoA carboxytransferase (EC 2.1.3.15). Genes: accA (EYW49_04385, A0A4Q9VX10), accD (EYW49_00370, A0A4Q9VXW2)
  N(6)-carboxybiotinyl-L-lysyl-[protein] + acetyl-CoA = N(6)-biotinyl-L-lysyl-[protein] + malonyl-CoA [RHEA:54728]
